Cell cycle organisation > cytokinesis > cell-plate formation > SNARE cell-plate vesicle fusion complex
Triticum turgidum, MapMan bin assignment (PLAZA 5.0)

Identifier: 13.4.2.3
Parent bin: Cell cycle organisation > cytokinesis > cell-plate formation
Child terms with annotated genes: Cell cycle organisation > cytokinesis > cell-plate formation > SNARE cell-plate vesicle fusion complex > Qa-SNARE component KNOLLE (1); Cell cycle organisation > cytokinesis > cell-plate formation > SNARE cell-plate vesicle fusion complex > Qb-SNARE component NPSN11 (2); Cell cycle organisation > cytokinesis > cell-plate formation > SNARE cell-plate vesicle fusion complex > Qc-SNARE component SYP71 (3); Cell cycle organisation > cytokinesis > cell-plate formation > SNARE cell-plate vesicle fusion complex > R-SNARE component VAMP721/VAMP722 (6)

Cell cycle organisation > cytokinesis > cell-plate formation > SNARE cell-plate vesicle fusion complex > Qa-SNARE component KNOLLE (1):
TRITD4Bv1G022600

Cell cycle organisation > cytokinesis > cell-plate formation > SNARE cell-plate vesicle fusion complex > Qb-SNARE component NPSN11 (2):
TRITD7Av1G207620, TRITD7Bv1G161460

Cell cycle organisation > cytokinesis > cell-plate formation > SNARE cell-plate vesicle fusion complex > Qc-SNARE component SYP71 (3):
TRITD1Av1G216680, TRITD1Bv1G205580, TRITD5Bv1G115310

Cell cycle organisation > cytokinesis > cell-plate formation > SNARE cell-plate vesicle fusion complex > R-SNARE component VAMP721/VAMP722 (6):
TRITD4Av1G006780, TRITD4Bv1G167380, TRITD5Av1G000220, TRITD5Av1G222440, TRITD5Bv1G000760, TRITD5Bv1G221550
